Organism: Natrarchaeobius oligotrophus. Proteins placed by automatic annotation (unreviewed entries).

Sub-pathway: 2-hydroxy-3-oxobutyl phosphate from D-ribulose 5-phosphate
Step 1 of 1: 3,4-dihydroxy-2-butanone-4-phosphate synthase (EC 4.1.99.12). Genes: ribB (EA472_15020, A0A3N6MNT7), ribB (EA472_06590, A0A3N6PRB6)
  D-ribulose 5-phosphate = (2S)-2-hydroxy-3-oxobutyl phosphate + formate + H(+) [RHEA:18457]

Sub-pathway: riboflavin from 2-hydroxy-3-oxobutyl phosphate and 5-amino-6-(D-ribitylamino)uracil
Step 1 of 2: 6,7-dimethyl-8-ribityllumazine synthase (EC 2.5.1.78). Genes: ribH (EA472_13165, A0A3N6MTB6)
  (2S)-2-hydroxy-3-oxobutyl phosphate + 5-amino-6-(D-ribitylamino)uracil = 6,7-dimethyl-8-(1-D-ribityl)lumazine + phosphate + 2 H2O + H(+) [RHEA:26152]

Not placed at a step:
Member: 2,5-diamino-6-(ribosylamino)-4(3H)-pyrimidinone 5'-phosphate reductase (EC 1.1.1.302). Genes: EA472_11190 (A0A3N6MRL5)
  2,5-diamino-6-(1-D-ribitylamino)pyrimidin-4(3H)-one 5'-phosphate + NADP(+) = 2,5-diamino-6-(1-D-ribosylamino)pyrimidin-4(3H)-one 5'-phosphate + NADPH + H(+) [RHEA:27278]
  2,5-diamino-6-(1-D-ribitylamino)pyrimidin-4(3H)-one 5'-phosphate + NAD(+) = 2,5-diamino-6-(1-D-ribosylamino)pyrimidin-4(3H)-one 5'-phosphate + NADH + H(+) [RHEA:27274]

Pathway: riboflavin biosynthesis (cofactor biosynthesis) in Natrarchaeobius oligotrophus.
